MapMan bin: Protein modification > glycosylation > N-linked glycosylation > dolichol-phosphate biosynthesis > polyprenol reductase (PPRD)
Species: Magnolia biondii
Database: MapMan bin assignment (PLAZA 5.0)
Identifier: 18.1.1.1.1
Parent bin: Protein modification > glycosylation > N-linked glycosylation > dolichol-phosphate biosynthesis

Genes assigned to this bin (1):
- MBI19_g04330_MAGBIO
